Cell wall polysaccharide biosynthesis in Tsukamurella asaccharolytica

Class: Cell wall biogenesis. Proteins placed by automatic annotation (unreviewed entries).

Other members. Genes: FK529_05930 (A0A5C5RFJ1)
